Organism: Capsicum annuum
Source: MapMan bin assignment (PLAZA 5.0)

P1 family (8):
CAN.G117.6 CAN.G1299.9 CAN.G145.3 CAN.G35.8 CAN.G370.9 CAN.G523.72 CAN.G774.10 CAN.G774.9

P2 family (29):
CAN.G1075.29 CAN.G1084.10 CAN.G1084.11 CAN.G1084.14 CAN.G1209.5 CAN.G134.105 CAN.G134.106 CAN.G1415.9 CAN.G1435.1 CAN.G1464.1 CAN.G1495.19 CAN.G1578.19 CAN.G1578.6 CAN.G1657.3 CAN.G1884.8 CAN.G222.50 CAN.G403.2 CAN.G632.6 CAN.G632.8 CAN.G632.9 CAN.G641.27 CAN.G674.46 CAN.G676.11 CAN.G724.17 CAN.G749.1
CAN.G775.11 CAN.G790.21 CAN.G960.81 CAN.G971.3

P3 family (9):
CAN.G1312.4, CAN.G206.159, CAN.G407.45, CAN.G520.34, CAN.G551.24, CAN.G61.35, CAN.G628.47, CAN.G81.5, CAN.G999.28

P4 family (21):
CAN.G10.13 CAN.G112.27 CAN.G12.11 CAN.G134.57 CAN.G1602.2 CAN.G184.61 CAN.G197.12 CAN.G206.24 CAN.G269.8 CAN.G27.59 CAN.G273.21 CAN.G579.6 CAN.G61.26 CAN.G61.27 CAN.G659.9 CAN.G675.13 CAN.G825.28 CAN.G838.4 CAN.G862.11 CAN.G90.8 CAN.G939.1

P5 family (1):
CAN.G134.46

MapMan bin: Solute transport > primary active transport > P-type ATPase superfamily
Identifier: 24.1.2
Parent bin: Solute transport > primary active transport
Child terms with annotated genes: Solute transport > primary active transport > P-type ATPase superfamily > P1 family (8); Solute transport > primary active transport > P-type ATPase superfamily > P2 family (29); Solute transport > primary active transport > P-type ATPase superfamily > P3 family (9); Solute transport > primary active transport > P-type ATPase superfamily > P4 family (21); Solute transport > primary active transport > P-type ATPase superfamily > P5 family (1)
